EMBL GEMs Deinococcus soli Cha et al 2016 N5: Amino Acid Metabolism
Organism: Deinococcus soli Cha et al 2016 N5
5 reactions and 5 genes.
The model file names no subsystems; reactions are grouped by the subsystem or pathway that their identifiers have in BiGG, VMH, KEGG or MetaCyc, so a group may be only a fragment of its pathway.

1. L-alanine dehydrogenase, EC 1.4.1.1
   L-Alanine + H2O + Nicotinamide adenine dinucleotide → H+ + Nicotinamide adenine dinucleotide - reduced + Ammonium + Pyruvate  (cytosol)
   Genes: WP_046844320.1

2. Carboxyspermidine dehydrogenase, EC 1.5.1.43
   L-Aspartate 4-semialdehyde + H+ + Nicotinamide adenine dinucleotide phosphate - reduced + Putrescine → H2O + Nicotinamide adenine dinucleotide phosphate + Carboxyspermidine  (cytosol)
   Genes: WP_046844235.1

3. Carboxynorspermidine decarboxylase, EC 4.1.1.96
   H+ + Carboxyspermidine → CO2 + Spermidine  (cytosol)
   Genes: WP_046844486.1

4. LL-diaminopimelate aminotransferase, EC 2.6.1.83
   LL-2,6-Diaminoheptanedioate + 2-Oxoglutarate → L-Glutamate + H+ + H2O + 2,3,4,5-Tetrahydrodipicolinate  (cytosol)

5. Ornithine transacetylase, EC 2.3.1.35
   N2-Acetyl-L-ornithine + L-Glutamate ⇌ N-Acetyl-L-glutamate + Ornithine  (cytosol)
   Genes: WP_046844306.1 or WP_046844653.1

Genes: WP_046844320.1, WP_046844486.1, WP_046844235.1, WP_046844306.1, WP_046844653.1